Oxidative phosphorylation in Anoxybacteroides amylolyticum

Class: Energy metabolism. Proteins placed by automatic annotation (unreviewed entries).

Member: cytochrome-c oxidase (EC 7.1.1.9). Genes: ctaD (GFC30_1383, A0A160F2I9)
  4 Fe(II)-[cytochrome c] + O2 + 8 H(+)(in) = 4 Fe(III)-[cytochrome c] + 2 H2O + 4 H(+)(out) [RHEA:11436]
Member: cytochrome-c oxidase (EC 7.1.1.9). Genes: ctaD (GFC30_283, A0A160F586)
  4 Fe(II)-[cytochrome c] + O2 + 8 H(+)(in) = 4 Fe(III)-[cytochrome c] + 2 H2O + 4 H(+)(out) [RHEA:11436]
  2 a quinol + O2 = 2 a quinone + 2 H2O [RHEA:55376]
